Organism: Streptomyces atratus. Proteins placed by automatic annotation (unreviewed entries).

Sub-pathway: L-threonine from L-aspartate
Step 1 of 5: aspartate kinase (EC 2.7.2.4). Genes: SAMN02787144_1019155 (A0A1K2EHB2)
  L-aspartate + ATP = 4-phospho-L-aspartate + ADP [RHEA:23776]
Step 2 of 5: aspartate-semialdehyde dehydrogenase (EC 1.2.1.11). Genes: asd (SAMN02787144_103056, A0A1K2F3X7)
  L-aspartate 4-semialdehyde + phosphate + NADP(+) = 4-phospho-L-aspartate + NADPH + H(+) [RHEA:24284]
Step 3 of 5: homoserine dehydrogenase (EC 1.1.1.3). Genes: SAMN02787144_100223 (A0A1K1VM66)
  L-homoserine + NAD(+) = L-aspartate 4-semialdehyde + NADH + H(+) [RHEA:15757]
  L-homoserine + NADP(+) = L-aspartate 4-semialdehyde + NADPH + H(+) [RHEA:15761]
Step 4 of 5: homoserine kinase (EC 2.7.1.39). Genes: thrB (SAMN02787144_100221, A0A1K1VL88)
  L-homoserine + ATP = O-phospho-L-homoserine + ADP + H(+) [RHEA:13985]
Step 5 of 5: threonine synthase (EC 4.2.3.1). Genes: SAMN02787144_100222 (A0A1K1VLI8)
  O-phospho-L-homoserine + H2O = L-threonine + phosphate [RHEA:10840]

Pathway: L-threonine biosynthesis (amino-acid biosynthesis) in Streptomyces atratus.
